Exchange/demand reaction in Escherichia coli ERR2221222
Subsystem of AGORA2 Escherichia coli ERR2221222, a genome-scale metabolic model of Escherichia coli ERR2221222, version 2.01. It holds 220 reactions and 103 genes.

reaction | equation | compartment | EC | gene rule | PMID
Demand for ATP, Cytosolic | ATP + H2O → ADP + H+ + phosphate | cytosol | - | - | -
DNA replication | → DNA replication | cytosol | - | ERR2221222.contigs.RAST.CDS.3406 and ERR2221222.contigs.RAST.CDS.2204 and ERR2221222.contigs.RAST.CDS.4124 and ERR2221222.contigs.RAST.CDS.1857 and ERR2221222.contigs.RAST.CDS.2394 and ERR2221222.contigs.RAST.CDS.3388 and unknown genes and ERR2221222.contigs.RAST.CDS.1860 and ERR2221222.contigs.RAST.CDS.989 and ERR2221222.contigs.RAST.CDS.1719 and unknown gene and ERR2221222.contigs.RAST.CDS.3444 and ERR2221222.contigs.RAST.CDS.3838 and (ERR2221222.contigs.RAST.CDS.705 or ERR2221222.contigs.RAST.CDS.2661) and ERR2221222.contigs.RAST.CDS.3067 and unknown gene and ERR2221222.contigs.RAST.CDS.1858 and ERR2221222.contigs.RAST.CDS.4298 and unknown gene and ERR2221222.contigs.RAST.CDS.865 and unknown genes | -
Protein biosynthesis | → Protein biosynthesis | cytosol | - | ERR2221222.contigs.RAST.CDS.4709 and ERR2221222.contigs.RAST.CDS.2004 and ERR2221222.contigs.RAST.CDS.446 and ERR2221222.contigs.RAST.CDS.780 and ERR2221222.contigs.RAST.CDS.4863 and ERR2221222.contigs.RAST.CDS.2452 and ERR2221222.contigs.RAST.CDS.286 and ERR2221222.contigs.RAST.CDS.454 and ERR2221222.contigs.RAST.CDS.438 and unknown gene and ERR2221222.contigs.RAST.CDS.463 and ERR2221222.contigs.RAST.CDS.462 and ERR2221222.contigs.RAST.CDS.4545 and ERR2221222.contigs.RAST.CDS.1340 and ERR2221222.contigs.RAST.CDS.2815 and unknown gene and ERR2221222.contigs.RAST.CDS.450 and ERR2221222.contigs.RAST.CDS.2104 and ERR2221222.contigs.RAST.CDS.460 and ERR2221222.contigs.RAST.CDS.3843 and ERR2221222.contigs.RAST.CDS.4020 and ERR2221222.contigs.RAST.CDS.4466 and ERR2221222.contigs.RAST.CDS.456 and ERR2221222.contigs.RAST.CDS.461 and ERR2221222.contigs.RAST.CDS.451 and ERR2221222.contigs.RAST.CDS.436 and ERR2221222.contigs.RAST.CDS.2214 and ERR2221222.contigs.RAST.CDS.459 and ERR2221222.contigs.RAST.CDS.1376 and ERR2221222.contigs.RAST.CDS.4542 and ERR2221222.contigs.RAST.CDS.777 and ERR2221222.contigs.RAST.CDS.1660 and ERR2221222.contigs.RAST.CDS.457 and ERR2221222.contigs.RAST.CDS.455 and (ERR2221222.contigs.RAST.CDS.3220 or ERR2221222.contigs.RAST.CDS.2744) and ERR2221222.contigs.RAST.CDS.3443 and ERR2221222.contigs.RAST.CDS.1321 and ERR2221222.contigs.RAST.CDS.4544 and ERR2221222.contigs.RAST.CDS.448 and ERR2221222.contigs.RAST.CDS.443 and ERR2221222.contigs.RAST.CDS.287 and ERR2221222.contigs.RAST.CDS.1930 and ERR2221222.contigs.RAST.CDS.4288 and ERR2221222.contigs.RAST.CDS.1856 and ERR2221222.contigs.RAST.CDS.4898 and ERR2221222.contigs.RAST.CDS.2876 and (ERR2221222.contigs.RAST.CDS.441 or ERR2221222.contigs.RAST.CDS.2519) and ERR2221222.contigs.RAST.CDS.449 and ERR2221222.contigs.RAST.CDS.288 and ERR2221222.contigs.RAST.CDS.1929 and ERR2221222.contigs.RAST.CDS.1698 and ERR2221222.contigs.RAST.CDS.4547 and ERR2221222.contigs.RAST.CDS.1377 and ERR2221222.contigs.RAST.CDS.439 and ERR2221222.contigs.RAST.CDS.2816 and ERR2221222.contigs.RAST.CDS.4698 and ERR2221222.contigs.RAST.CDS.444 and ERR2221222.contigs.RAST.CDS.440 and ERR2221222.contigs.RAST.CDS.458 and ERR2221222.contigs.RAST.CDS.452 and unknown gene and ERR2221222.contigs.RAST.CDS.1339 and ERR2221222.contigs.RAST.CDS.4122 and ERR2221222.contigs.RAST.CDS.2813 and ERR2221222.contigs.RAST.CDS.445 and unknown gene and ERR2221222.contigs.RAST.CDS.2003 and ERR2221222.contigs.RAST.CDS.447 and ERR2221222.contigs.RAST.CDS.3822 and ERR2221222.contigs.RAST.CDS.4022 and (ERR2221222.contigs.RAST.CDS.2520 or ERR2221222.contigs.RAST.CDS.866) and ERR2221222.contigs.RAST.CDS.1697 and ERR2221222.contigs.RAST.CDS.429 and ERR2221222.contigs.RAST.CDS.4543 and ERR2221222.contigs.RAST.CDS.453 and ERR2221222.contigs.RAST.CDS.3505 and ERR2221222.contigs.RAST.CDS.2943 | -
RNA transcription | → RNA transcription | cytosol | - | ERR2221222.contigs.RAST.CDS.3162 and ERR2221222.contigs.RAST.CDS.290 and ERR2221222.contigs.RAST.CDS.1855 and ERR2221222.contigs.RAST.CDS.2056 and ERR2221222.contigs.RAST.CDS.778 and ERR2221222.contigs.RAST.CDS.3434 and unknown genes and ERR2221222.contigs.RAST.CDS.1325 and ERR2221222.contigs.RAST.CDS.289 and unknown gene and ERR2221222.contigs.RAST.CDS.3446 and ERR2221222.contigs.RAST.CDS.437 | -
Boundary reactions, cytosol, leaves the system: 4-Hydroxy-benzyl alcohol; 5-deoxyribose; 5-Methylthio-D-ribose; glycolaldehyde; Hydroquinone; Biotin; 5-Deoxyadenosine; glycine betaine; KDO(2)-lipid IV(A) with laurate.
Boundary reactions, cytosol, both ways: 4,5-dihydroxy-2,3-pentanedione; Produced biomass; 5,6-Dimethylbenzimidazole.
Boundary reactions, extracellular space, both ways: 1,5-Diaminopentane; meso-2,6-Diaminoheptanedioate; 2-Dehydro-3-deoxy-D-gluconate; 2-Hydroxyphenylacetate; 2-Oxobutanoate; 4-Aminobutanoate; 4-Aminobenzoate; 5-Methyltetrahydrofolate; 7-Dehydrochenodeoxycholate; 3alpha,12alpha-Dihydroxy-7-oxo-5beta-cholanate; chenodeoxycholate; L-cysteate(1-); Acetate; Acetoacetate; Acetaldehyde; N-acetyl-D-glucosamine; Adenosine; Adenosylcobalamin; 2-Oxoglutarate; D-alanine; L-alanine; L-alanyl-L-aspartate; L-alanyl-L-glutamine; L-alanyl-L-glutamate; L-alanylglycine; L-alanyl-L-histidine; L-alanyl-L-leucine; L-alanyl-L-threonine; Allantoin; L-arabinose; Arbutin; L-arginine; L-asparagine; L-aspartate; Biotin; Butyrate; butanesulfonate; benzoate; Benzamide; calcium(2+); Cob(I)alamin; Cob(II)alamin; Cadmium; cellobiose; L-cysteinylglycine; Choline; Cholate; Citrate; Chloride; Carbon dioxide; Co2+; L-Carnitine; cytosine; crotonobetaine; Cu2+; Cytidine; 2-deoxyadenosine; Deoxycytidine; Deoxyguanosine; Deoxyinosine; Dimethylamine; 2-deoxy-D-ribose; Deoxyuridine; Ethanolamine; ethanesulfonate; Ethanol; formaldehyde; Fe2+; Fe3+; Ferrichrome; Folate; Formate; D-Fructose; D-Fructuronate; L-Fucose 1-phosphate; Fumarate; D-Glucose 6-phosphate; D-Galactose; D-Galactarate; D-Galactonate; galactitol; D-Galacturonate; D-Glucosamine; gamma-butyrobetaine; D-glucose; D-gluconate; D-glucarate(2-); D-glucuronate; L-glutamine; L-glutamate; Glycine; Glycyl-L-asparagine; Glycyl-L-aspartate; glycine betaine; Glycerol; Glycerol 3-phosphate; glycolate; Gly-Cys; Glycyl-L-glutamine; Glycyl-L-glutamate; Glycylleucine; Glycyl-L-methionine; Glycylphenylalanine; Glycylproline; Glycyl-L-tyrosine; Guanosine; proton; Hydrogen; Water; Hexadecanoate (n-C16:0); hexanesulfonate; Hg2+; L-histidine; Hypoxanthine; L-Idonate; L-isoleucine; indole-3-acetate; Indole; Inosine; Isethionic acid; potassium; D-lactate; L-lactate; Lactose; L-leucine; L-lysine; L-malate; Maltose; Maltohexaose; maltotriose; D-Mannose; D-Mannose 6-phosphate; mannotriose (beta-1,4); methanol; D-Methionine; L-methionine; L-methionyl-L-alanine; L-methionine-R-sulfoxide; L-Methionine Sulfoxide; magnesium; Mn2+; D-Mannitol; 3-(n-Morpholino)Propanesulfonic Acid; Menaquinone 7; Menaquinone 8; methanesulfonate; Sodium; Nicotinate; Nicotinamide; Ammonium.
Boundary reactions, extracellular space, both ways: NMN; Nitrite; Nitrate; O2; octadecanoate (n-C18:0); Ornithine; phenylacetate; Lead; L-phenylalanine; Protoheme; hydrogenphosphate; (R)-Pantothenate; Propionate; Diphosphate; Phenylpropanoate; L-proline; Putrescine; Pyridoxamine; Pyridoxal; Pyridoxine; Ubiquinone-8; D-ribose; Riboflavin; L-Rhamnose; Salicin; D-glucitol; D-serine; L-serine; Siroheme; sulfate; Spermidine; Succinate; Sucrose; sulfoacetate; D-Tagaturonate; Taurine; 5,6,7,8-Tetrahydrofolate; Thiamin; L-threonine; Thymidine; trimethylamine; Trimethylamine N-oxide; Trehalose; L-tryptophan; thiosulfate(2-); tetradecanoate (n-C14:0); L-tyrosine; uracil; Uridine; L-valine; Xanthine; xanthosine; aldehydo-D-xylose; Zinc.